2697503.3 (emmamglass/ProbioticsAndWomensHealth): One carbon pool by folate
Organism: Virgibacillus doumboii
15 reactions and 13 genes.
The model file names no subsystems; reactions are grouped by the subsystem or pathway that their identifiers have in BiGG, VMH, KEGG or MetaCyc, so a group may be only a fragment of its pathway.
The model names genes by KEGG entries, such as rum:CK1_06990. These are probably homologs, not this organism's own genes.

1. 5-Formyltetrahydrofolate Cyclo-Ligase (rxn32228_c), EC 6.3.3.2
   5-Formyltetrahydrofolate + ATP → ADP + Phosphate + 5-10-Methenyltetrahydrofolate  (cytosol)
   Genes: rum:CK1_06990 or lao:AOX59_05375 or lpil:LIP_0154

2. Methenyltetrahydrofolate Cyclohydrolase (rxn35246_c), EC 3.5.4.9
   10-Formyltetrahydrofolate + H+ ⇌ 5-10-Methenyltetrahydrofolate + H2O  (cytosol)
   Genes: lao:AOX59_05130

3. Methylenetetrahydrofolate Dehydrogenase (Nadp+) (rxn32777_c), EC 1.5.1.5
   NADPH + 5-10-Methenyltetrahydrofolate ⇌ 5-10-Methylenetetrahydrofolate + NADP  (cytosol)
   Genes: lao:AOX59_05130

4. 5-Methyltetrahydrofolate:Nad+ Oxidoreductase (rxn35346_c), EC 1.5.1.20
   NADH + H+ + 5-10-Methylenetetrahydrofolate ⇌ 5-Methyltetrahydrofolate + NAD  (cytosol)
   Genes: bbar:RHAL1_02630

5. 5,10-methylenetetrahydrofolate reductase (FADH)-(NADP) (rxn31870_c), EC 1.5.1.20
   NADPH + H+ + 5-10-Methylenetetrahydrofolate ⇌ NADP + 5-Methyltetrahydrofolate  (cytosol)
   Genes: bbar:RHAL1_02630

6. N2-Formyl-N1-(5-phospho-D-ribosyl)glycinamide formyltransferase (rxn35343_c), EC 2.1.2.2
   2 H+ + Tetrahydrofolate + N-Formyl-GAR ⇌ H2O + 5-10-Methenyltetrahydrofolate + GAR  (cytosol)
   Genes: lao:AOX59_10865

7. RXN-6321 (rxn24149_c), EC 2.1.2.10
   H+ + 5-Formyltetrahydrofolate → H2O + 5-10-Methenyltetrahydrofolate  (cytosol)
   Genes: vne:CFK40_09610

8. Formate--Tetrahydrofolate Ligase (rxn31923_c), EC 6.3.4.3
   ATP + Formate + Tetrahydrofolate ⇌ ADP + Phosphate + 10-Formyltetrahydrofolate  (cytosol)
   Genes: asac:ATHSA_0965 or vir:X953_11140

9. 10-Formyltetrahydrofolate:L-methionyl-tRNA N-formyltransferase (rxn30128_c), EC 2.1.2.9
   L-Methionyl-tRNA + 10-Formyltetrahydrofolate ⇌ N-Formylmethionyl-tRNA + H+ + Tetrahydrofolate  (cytosol)
   Genes: eat:EAT1b_2867 or ocn:CUC15_08920 or srg:XF24_00311

10. 5,6,7,8-Tetrahydrofolate:Nadp+ Oxidoreductase (rxn12649_c), EC 1.5.1.3
   Folate + 2 NADPH + 2 H+ ⇌ 2 NADP + Tetrahydrofolate  (cytosol)
   Genes: ocn:CUC15_10435

11. 5,6,7,8-tetrahydrofolate:NADP+ oxidoreductase (rxn30104_c), EC 1.5.1.3
   NADP + Tetrahydrofolate ⇌ NADPH + H+ + Dihydrofolate  (cytosol)
   Genes: ocn:CUC15_10435

12. Dihydrofolate:NAD+ oxidoreductase (rxn01601_c), EC 1.5.1.3
   NAD + Dihydrofolate ⇌ NADH + H+ + Folate  (cytosol)
   Genes: ocn:CUC15_10435

13. 5,6,7,8-Tetrahydrofolate:NAD+ oxidoreductase (rxn14120_c), EC 1.5.1.3
   2 NAD + Tetrahydrofolate ⇌ 2 NADH + 2 H+ + Folate  (cytosol)
   Genes: ocn:CUC15_10435

14. Dihydrofolate:NADP+ oxidoreductase (rxn01602_c), EC 1.5.1.3
   NADP + Dihydrofolate ⇌ NADPH + H+ + Folate  (cytosol)
   Genes: ocn:CUC15_10435

15. 5,6,7,8-Tetrahydrofolate:NAD+ oxidoreductase (rxn32434_c), EC 1.5.1.3
   NADH + H+ + Dihydrofolate ⇌ NAD + Tetrahydrofolate  (cytosol)
   Genes: ocn:CUC15_10435